Pathway: Toluene degradation - Massilia oculi
KEGG pathway mtim00623
Organism: Massilia oculi (Prokaryotes > Bacteria > Betaproteobacteria > Massilia)
The steps and any description are KEGG's general ones. This genome's genes are matched to them by orthology.
Class: Metabolism > Xenobiotics biodegradation and metabolism

Reactions
3-Chloro-2-methyldienelactone => 3-Chloro-2-methylmaleylacetate. 3-Chloro-2-methyldienelactone + H2O <=> 3-Chloro-2-methylmaleylacetate (R09220, EC 3.1.1.45). Catalysed by carboxymethylenebutenolidase: DIR46_08410, DIR46_09530.
2-Chloro-5-methyl-cis-dienelactone => 2-Chloro-5-methylmaleylacetate. 2-Chloro-5-methyl-cis-dienelactone + H2O <=> 2-Chloro-5-methylmaleylacetate (R09222, EC 3.1.1.45). Catalysed by carboxymethylenebutenolidase: DIR46_08410, DIR46_09530.
